Pyruvate fermentation to lactate in Companilactobacillus nodensis DSM 19682 = JCM 14932 = NBRC 107160

Class: Fermentation. Proteins placed by automatic annotation (unreviewed entries).

Sub-pathway: (S)-lactate from pyruvate
Step 1 of 1: L-lactate dehydrogenase (EC 1.1.1.27). Genes: ldh (FD03_GL000353, A0A0R1K7U0), ldh (FD03_GL001814, A0A0R1KK73)
  (S)-lactate + NAD(+) = pyruvate + NADH + H(+) [RHEA:23444]
